Organism: Thermomonospora cellulosilytica. Proteins placed by automatic annotation (unreviewed entries).

Sub-pathway: iminoaspartate from L-aspartate (oxidase route)
Step 1 of 1: L-aspartate oxidase (EC 1.4.3.16). Genes: HNR21_000371 (A0A7W3MTA0)
  L-aspartate + O2 = iminosuccinate + H2O2 [RHEA:25876]

Sub-pathway: nicotinate D-ribonucleotide from nicotinate
Step 1 of 1: nicotinate phosphoribosyltransferase (EC 6.3.4.21). Genes: HNR21_006541 (A0A7W3N4Y7)
  5-phospho-alpha-D-ribose 1-diphosphate + nicotinate + ATP + H2O = nicotinate beta-D-ribonucleotide + ADP + phosphate + diphosphate [RHEA:36163]

Sub-pathway: quinolinate from L-kynurenine
Step 2 of 3: kynureninase (EC 3.7.1.3). Genes: HNR21_004682 (A0A7W3N1F4)
  3-hydroxy-L-kynurenine + H2O = 3-hydroxyanthranilate + L-alanine + H(+) [RHEA:25143]
  L-kynurenine + H2O = anthranilate + L-alanine + H(+) [RHEA:16813]

Sub-pathway: quinolinate from iminoaspartate
Step 1 of 1: quinolinate synthase (EC 2.5.1.72). Genes: nadA (HNR21_005570, A0A7W3RAR5)
  iminosuccinate + dihydroxyacetone phosphate = quinolinate + phosphate + 2 H2O + H(+) [RHEA:25888]

Sub-pathway: nicotinate D-ribonucleotide from quinolinate
Step 1 of 1: nicotinate-nucleotide diphosphorylase (carboxylating) (EC 2.4.2.19). Genes: HNR21_000370 (A0A7W3MTC6)
  nicotinate beta-D-ribonucleotide + CO2 + diphosphate = quinolinate + 5-phospho-alpha-D-ribose 1-diphosphate + 2 H(+) [RHEA:12733]

Sub-pathway: deamido-NAD(+) from nicotinate D-ribonucleotide
Step 1 of 1: nicotinate-nucleotide adenylyltransferase (EC 2.7.7.18). Genes: nadD (HNR21_003164, A0A7W3MYQ7)
  nicotinate beta-D-ribonucleotide + ATP + H(+) = deamido-NAD(+) + diphosphate [RHEA:22860]

Sub-pathway: NAD(+) from deamido-NAD(+) (L-Gln route)
Step 1 of 1: NAD(+) synthase (glutamine-hydrolyzing) (EC 6.3.5.1). Genes: nadE (HNR21_005597, A0A7W3N388)
  deamido-NAD(+) + L-glutamine + ATP + H2O = L-glutamate + AMP + diphosphate + NAD(+) + H(+) [RHEA:24384]

Pathway: NAD(+) biosynthesis (cofactor biosynthesis) in Thermomonospora cellulosilytica.
